Pathway: Aminobenzoate degradation - Corynebacterium propinquum
KEGG pathway cprp00627
Organism: Corynebacterium propinquum (Prokaryotes > Bacteria > Actinomycetota > Corynebacterium)
The steps and any description are KEGG's general ones. This genome's genes are matched to them by orthology.
Class: Metabolism > Xenobiotics biodegradation and metabolism

Reactions:
  Phenol => Catechol. Phenol + Oxygen + NADPH + H+ <=> Catechol + NADP+ + H2O (R00815, EC 1.14.13.7). Catalysed by phenol 2-monooxygenase (NADPH): I6I69_06090.
  Crotonoyl-CoA => (S)-3-Hydroxybutanoyl-CoA. (S)-3-Hydroxybutanoyl-CoA <=> Crotonoyl-CoA + H2O (R03026, EC 4.2.1.17). Catalysed by enoyl-CoA hydratase: I6I69_02300.
